Peptidoglycan biosynthesis - Tenacibaculum pacificus
KEGG pathway tpac00550
Organism: Tenacibaculum pacificus (Prokaryotes > Bacteria > Bacteroidota > Tenacibaculum)
Projected from a reference pathway through KEGG orthologs, so not all of it need apply to this organism.
Class: Metabolism > Glycan biosynthesis and metabolism

[Reactions]
  UDP-N-acetyl-alpha-D-glucosamine => UDP-N-acetyl-3-(1-carboxyvinyl)-D-glucosamine. Phosphoenolpyruvate + UDP-N-acetyl-alpha-D-glucosamine <=> UDP-N-acetyl-3-(1-carboxyvinyl)-D-glucosamine + Orthophosphate (R00660, EC 2.5.1.7). Catalysed by UDP-N-acetylglucosamine 1-carboxyvinyltransferase: murA (PG913_05460).
  UDP-N-acetyl-3-(1-carboxyvinyl)-D-glucosamine => UDP-N-acetylmuramate. UDP-N-acetylmuramate + NAD+ <=> UDP-N-acetyl-3-(1-carboxyvinyl)-D-glucosamine + NADH + H+ (R03191, EC 1.3.1.98). Catalysed by UDP-N-acetylmuramate dehydrogenase: murB (PG913_06480).
  UDP-N-acetylmuramate => UDP-N-acetylmuramoyl-L-alanine. ATP + UDP-N-acetylmuramate + L-Alanine <=> ADP + Orthophosphate + UDP-N-acetylmuramoyl-L-alanine (R03193, EC 6.3.2.8). Catalysed by UDP-N-acetylmuramate--alanine ligase: murC (PG913_11175).
  UDP-N-acetylmuramoyl-L-alanine => UDP-N-acetylmuramoyl-L-alanyl-D-glutamate. ATP + UDP-N-acetylmuramoyl-L-alanine + D-Glutamate <=> ADP + Orthophosphate + UDP-N-acetylmuramoyl-L-alanyl-D-glutamate (R02783, EC 6.3.2.9). Catalysed by UDP-N-acetylmuramoylalanine--D-glutamate ligase: murD (PG913_11190).
  UDP-N-acetylmuramoyl-L-alanyl-gamma-D-glutamyl-L-lysine + D-Alanyl-D-alanine => UDPMurNAc(oyl-L-Ala-D-gamma-Glu-L-Lys-D-Ala-D-Ala). ATP + UDP-N-acetylmuramoyl-L-alanyl-gamma-D-glutamyl-L-lysine + D-Alanyl-D-alanine <=> ADP + Orthophosphate + UDPMurNAc(oyl-L-Ala-D-gamma-Glu-L-Lys-D-Ala-D-Ala) (R04573, EC 6.3.2.10). Catalysed by UDP-N-acetylmuramoyl-tripeptide--D-alanyl-D-alanine ligase: PG913_02685.
  UDPMurNAc(oyl-L-Ala-D-gamma-Glu-L-Lys-D-Ala-D-Ala) + di-trans,poly-cis-Undecaprenyl phosphate => MurAc(oyl-L-Ala-D-gamma-Glu-L-Lys-D-Ala-D-Ala)-diphospho-undecaprenol. UDPMurNAc(oyl-L-Ala-D-gamma-Glu-L-Lys-D-Ala-D-Ala) + di-trans,poly-cis-Undecaprenyl phosphate <=> UMP + MurAc(oyl-L-Ala-D-gamma-Glu-L-Lys-D-Ala-D-Ala)-diphospho-undecaprenol (R05629, EC 2.7.8.13). Catalysed by phospho-N-acetylmuramoyl-pentapeptide-transferase: mraY (PG913_11195).
  MurAc(oyl-L-Ala-D-gamma-Glu-L-Lys-D-Ala-D-Ala)-diphospho-undecaprenol => Undecaprenyl-diphospho-N-acetylmuramoyl-(N-acetylglucosamine)-L-alanyl-gamma-D-glutamyl-L-lysyl-D-alanyl-D-alanine. MurAc(oyl-L-Ala-D-gamma-Glu-L-Lys-D-Ala-D-Ala)-diphospho-undecaprenol + UDP-N-acetyl-alpha-D-glucosamine <=> Undecaprenyl-diphospho-N-acetylmuramoyl-(N-acetylglucosamine)-L-alanyl-gamma-D-glutamyl-L-lysyl-D-alanyl-D-alanine + UDP (R05662, EC 2.4.1.227). Catalysed by UDP-N-acetylglucosamine--N-acetylmuramyl-(pentapeptide) pyrophosphoryl-undecaprenol N-acetylglucosamine transferase: murG (PG913_11180).
  UDP-N-acetylmuramoyl-L-alanyl-D-glutamate => UDP-N-acetylmuramoyl-L-alanyl-gamma-D-glutamyl-meso-2,6-diaminopimelate. ATP + UDP-N-acetylmuramoyl-L-alanyl-D-glutamate + meso-2,6-Diaminoheptanedioate <=> ADP + Orthophosphate + UDP-N-acetylmuramoyl-L-alanyl-gamma-D-glutamyl-meso-2,6-diaminopimelate (R02788, EC 6.3.2.13). Catalysed by UDP-N-acetylmuramoyl-L-alanyl-D-glutamate--2,6-diaminopimelate ligase: PG913_11200.
  UDP-N-acetylmuramoyl-L-alanyl-gamma-D-glutamyl-meso-2,6-diaminopimelate + D-Alanyl-D-alanine => UDP-N-acetylmuramoyl-L-alanyl-D-glutamyl-6-carboxy-L-lysyl-D-alanyl-D-alanine. ATP + UDP-N-acetylmuramoyl-L-alanyl-gamma-D-glutamyl-meso-2,6-diaminopimelate + D-Alanyl-D-alanine <=> ADP + Orthophosphate + UDP-N-acetylmuramoyl-L-alanyl-D-glutamyl-6-carboxy-L-lysyl-D-alanyl-D-alanine (R04617, EC 6.3.2.10). Catalysed by UDP-N-acetylmuramoyl-tripeptide--D-alanyl-D-alanine ligase: PG913_02685.
  UDP-N-acetylmuramoyl-L-alanyl-D-glutamyl-6-carboxy-L-lysyl-D-alanyl-D-alanine + di-trans,poly-cis-Undecaprenyl phosphate => Undecaprenyl-diphospho-N-acetylmuramoyl-L-alanyl-D-glutamyl-meso-2,6-diaminopimeloyl-D-alanyl-D-alanine. UDP-N-acetylmuramoyl-L-alanyl-D-glutamyl-6-carboxy-L-lysyl-D-alanyl-D-alanine + di-trans,poly-cis-Undecaprenyl phosphate <=> UMP + Undecaprenyl-diphospho-N-acetylmuramoyl-L-alanyl-D-glutamyl-meso-2,6-diaminopimeloyl-D-alanyl-D-alanine (R05630, EC 2.7.8.13). Catalysed by phospho-N-acetylmuramoyl-pentapeptide-transferase: mraY.
  Undecaprenyl-diphospho-N-acetylmuramoyl-L-alanyl-D-glutamyl-meso-2,6-diaminopimeloyl-D-alanyl-D-alanine => Undecaprenyl-diphospho-N-acetylmuramoyl-(N-acetylglucosamine)-L-alanyl-D-glutamyl-meso-2,6-diaminopimeloyl-D-alanyl-D-alanine. Undecaprenyl-diphospho-N-acetylmuramoyl-L-alanyl-D-glutamyl-meso-2,6-diaminopimeloyl-D-alanyl-D-alanine + UDP-N-acetyl-alpha-D-glucosamine <=> Undecaprenyl-diphospho-N-acetylmuramoyl-(N-acetylglucosamine)-L-alanyl-D-glutamyl-meso-2,6-diaminopimeloyl-D-alanyl-D-alanine + UDP (R05032, EC 2.4.1.227). Catalysed by UDP-N-acetylglucosamine--N-acetylmuramyl-(pentapeptide) pyrophosphoryl-undecaprenol N-acetylglucosamine transferase: murG.
  UDP-N-acetyl-3-(1-carboxyvinyl)-D-glucosamine => UDP-N-acetylmuramate. UDP-N-acetylmuramate + NADP+ <=> UDP-N-acetyl-3-(1-carboxyvinyl)-D-glucosamine + NADPH + H+ (R03192, EC 1.3.1.98). Catalysed by UDP-N-acetylmuramate dehydrogenase: murB.
  D-Alanine <=> D-Alanyl-D-alanine. ATP + 2 D-Alanine <=> ADP + Orthophosphate + D-Alanyl-D-alanine (R01150, EC 6.3.2.4). Catalysed by D-alanine-D-alanine ligase: PG913_06740.
  trans,trans-Farnesyl diphosphate => di-trans,poly-cis-Undecaprenyl diphosphate. trans,trans-Farnesyl diphosphate + 8 Isopentenyl diphosphate <=> di-trans,poly-cis-Undecaprenyl diphosphate + 8 Diphosphate (R06447, EC 2.5.1.31). Catalysed by undecaprenyl diphosphate synthase: PG913_02235.
  di-trans,poly-cis-Undecaprenyl diphosphate => di-trans,poly-cis-Undecaprenyl phosphate. di-trans,poly-cis-Undecaprenyl diphosphate + H2O <=> di-trans,poly-cis-Undecaprenyl phosphate + Orthophosphate (R05627, EC 3.6.1.27). Catalysed by undecaprenyl-diphosphatase: PG913_01630; undecaprenyl-diphosphatase: PG913_09725.

[Other genes on the map]
  PG913_12505: transglycosylase domain-containing protein [K05366; EC 2.4.99.28, 3.4.16.4]
  mrdA (PG913_11025): penicillin-binding protein 2 [K05515; EC 3.4.16.4]
  PG913_11205: penicillin-binding protein [K03587; EC 3.4.16.4]
